Organism: Ceratophyllum demersum
Source: MapMan bin assignment (PLAZA 5.0)

Scaffold component GANP/SAC3 (4):
CDE02G4519 CDE09G1073 CDE04G2572 CDE04G1894

Component PCID2/Thp1 (1):
CDE02G2136

Centrin component (1):
CDE04G0771

Component DSS1/Sem1 (3):
CDE05G3179, CDE10G0156, CDE10G1218

MapMan bin: RNA processing > messenger ribonucleoparticle (mRNP) export > TREX-2 mRNP trafficking complex
Identifier: 16.10.2
Parent bin: RNA processing > messenger ribonucleoparticle (mRNP) export
Child terms with annotated genes: RNA processing > messenger ribonucleoparticle (mRNP) export > TREX-2 mRNP trafficking complex > scaffold component GANP/SAC3 (4); RNA processing > messenger ribonucleoparticle (mRNP) export > TREX-2 mRNP trafficking complex > component PCID2/Thp1 (1); RNA processing > messenger ribonucleoparticle (mRNP) export > TREX-2 mRNP trafficking complex > centrin component CEN1/2 (1); RNA processing > messenger ribonucleoparticle (mRNP) export > TREX-2 mRNP trafficking complex > component DSS1/Sem1 (3)
